A KEGG organism pathway
Organism: Shewanella denitrificans (Prokaryotes > Bacteria > other Gammaproteobacteria > Shewanella)
Genes are placed on KEGG's reference pathway by orthology. The organism may not use every step.

Reactions:
5-Aminopentanoate <=> 5-Oxopentanoate. 5-Aminopentanoate + 2-Oxoglutarate <=> 5-Oxopentanoate + L-Glutamate (R02274, EC 2.6.1.48). Catalysed by 4-aminobutyrate aminotransferase / (S)-3-amino-2-methylpropionate transaminase / 5-aminovalerate transaminase: Sden_0910.
5-Oxopentanoate <=> Glutarate. 5-Oxopentanoate + NAD+ + H2O <=> Glutarate + NADH + H+ (R02401, EC 1.2.1.20). Catalysed by succinate-semialdehyde dehydrogenase / glutarate-semialdehyde dehydrogenase: Sden_0909.
Glutaryl-CoA => Crotonoyl-CoA. Glutaryl-CoA + Electron-transferring flavoprotein <=> Crotonoyl-CoA + Reduced electron-transferring flavoprotein + CO2 (R02488, EC 1.3.8.6). Catalysed by glutaryl-CoA dehydrogenase: Sden_3018.
Crotonoyl-CoA => (S)-3-Hydroxybutanoyl-CoA. (S)-3-Hydroxybutanoyl-CoA <=> Crotonoyl-CoA + H2O (R03026, EC 4.2.1.17). Catalysed by 3-hydroxyacyl-CoA dehydrogenase / enoyl-CoA hydratase / 3-hydroxybutyryl-CoA epimerase: Sden_1530; 3-hydroxyacyl-CoA dehydrogenase / enoyl-CoA hydratase / 3-hydroxybutyryl-CoA epimerase / enoyl-CoA isomerase: Sden_0015.
(S)-3-Hydroxybutanoyl-CoA <=> Acetoacetyl-CoA. (S)-3-Hydroxybutanoyl-CoA + NAD+ <=> Acetoacetyl-CoA + NADH + H+ (R01975, EC 1.1.1.35). Catalysed by 3-hydroxyacyl-CoA dehydrogenase / enoyl-CoA hydratase / 3-hydroxybutyryl-CoA epimerase: Sden_1530; 3-hydroxyacyl-CoA dehydrogenase / enoyl-CoA hydratase / 3-hydroxybutyryl-CoA epimerase / enoyl-CoA isomerase: Sden_0015.
Acetoacetyl-CoA => Acetyl-CoA. 2 Acetyl-CoA <=> CoA + Acetoacetyl-CoA (R00238, EC 2.3.1.9). Catalysed by acetyl-CoA C-acetyltransferase: Sden_1943.
L-Lysine <=> D-Lysine (R00460, EC 5.1.1.10). Catalysed by amino-acid racemase: Sden_1375.
[Dihydrolipoyllysine-residue succinyltransferase] S-glutaryldihydrolipoyllysine => Glutaryl-CoA. Glutaryl-CoA + Enzyme N6-(dihydrolipoyl)lysine <=> CoA + [Dihydrolipoyllysine-residue succinyltransferase] S-glutaryldihydrolipoyllysine (R02571, EC 2.3.1.61). Catalysed by 2-oxoglutarate dehydrogenase E2 component (dihydrolipoamide succinyltransferase): Sden_2182.
Enzyme N6-(dihydrolipoyl)lysine => Enzyme N6-(lipoyl)lysine. Enzyme N6-(dihydrolipoyl)lysine + NAD+ <=> Enzyme N6-(lipoyl)lysine + NADH + H+ (R07618, EC 1.8.1.4). Catalysed by dihydrolipoyl dehydrogenase: Sden_3381.

Name of this pathway: Lysine degradation - Shewanella denitrificans
KEGG pathway sdn00310
Class: Metabolism > Amino acid metabolism
